One subsystem of EMBL GEMs Roseomonas stagni DSM 19981, a genome-scale metabolic model of Roseomonas stagni DSM 19981: 3 reactions and 4 genes.
The model file names no subsystems; reactions are grouped by the subsystem or pathway that their identifiers have in BiGG, VMH, KEGG or MetaCyc, so a group may be only a fragment of its pathway.

1. Alcohol dehydrogenase  glycerol  NADP, EC 1.1.1.72
   D-Glyceraldehyde + H+ + NADPH -> Glycerol + NADP+  (cytosol)
   Genes: WP_092961274.1 or WP_092963154.1

2. Dihydroxyacetone kinase, EC 2.7.1.29
   ATP + Dihydroxyacetone -> ADP + Dihydroxyacetone phosphate + H+  (cytosol)
   Genes: WP_092959388.1

3. D-Glyceraldehyde dehydrogenase, EC 1.2.1.3
   D-Glyceraldehyde + H2O + NAD+ -> (R)-Glycerate + 2 H+ + NADH  (cytosol)
   Genes: WP_092960041.1

Genes: WP_092961274.1, WP_092963154.1, WP_092959388.1, WP_092960041.1

Subsystem: Glycerolipid metabolism